L-phenylalanine biosynthesis in Ginsengibacter hankyongi

Class: Amino-acid biosynthesis. Proteins placed by automatic annotation (unreviewed entries).

Sub-pathway: phenylpyruvate from prephenate
Step 1 of 1: prephenate dehydratase (EC 4.2.1.51). Genes: FW778_16250 (A0A5J5IF85)
  prephenate + H(+) = 3-phenylpyruvate + CO2 + H2O [RHEA:21648]
